Organism: Ricinus communis
Source: CastorbeanCyc enzyme list, placed on PMN pathways by enzyme name (computationally predicted pathway/genome database)

Reaction steps:
1. D-myo-inositol (1,4,5)-trisphosphate + ATP => H+ + D-myo-inositol (1,4,5,6)-tetrakisphosphate + ADP (EC 2.7.1.151)
   enzyme: myo-inositol-1,4,5-trisphosphate 6-kinase, encoded by 30147.T000651
2. D-myo-inositol (1,4,5,6)-tetrakisphosphate + ATP => H+ + D-myo-inositol 1,3,4,5,6-pentakisphosphate + ADP (EC 2.7.1.151)
   enzyme: myo-inositol (1,4,5,6)-tetrakisphosphate 3-phosphatase, encoded by 30147.T000651
3. ATP + D-myo-inositol 1,3,4,5,6-pentakisphosphate => ADP + phytate + H+ (EC 2.7.1.158)
   enzyme: inositol-1,3,4,5,6-pentakisphosphate 2-kinase, encoded by 30170.T000492
4. D-myo-inositol (1,4,5,6)-tetrakisphosphate + ATP => H+ + D-myo-inositol (1,2,4,5,6)-pentakisphosphate + ADP (EC 2.7.1)
   no enzyme is linked to this step in the database
   follows step 1

Genes (2): 30147.T000651, 30170.T000492

The pathway described above is: lipid-dependent phytate biosynthesis I (via Ins(1,4,5)P3)

Identifier: PWY-4541
Synonyms: lipid-dependent phytic acid biosynthesis I (via Ins(1,4,5)P3); lipid-dependent InsP6 biosynthesis I (via Ins(1,4,5)P3)
Pathway class: Cyclitol Degradation; Cyclitols Biosynthesis
Linked pathways: D-myo-inositol 1,3,4,5,6-pentakisphosphate -> lipid-dependent phytate biosynthesis II (via Ins(1,3,4)P3); D-myo-inositol (1,4,5)-trisphosphate -> phospholipases

Summary (from the reference record of this pathway):
General Information: Phytate (phytic acid) is the most abundant myo-inositol phosphate (hexakisphosphate) in plant cells. Phytate serves as a storage form of myo-inositol, phosphate and mineral nutrients for utilization during seed germination and seedling growth. It is deposited within single-membrane storage organelles referred to as protein bodies and is usually present as mixed complexes with minerals (K+, Mg2+, Ca2+, Fe2+, Zn2+) known as phytin [PMID 11590064, 8744268]. Up to 80% of the total seed phosphorus is stored in phytin [PMID 15700415]. Although phytate is found in large quantities in seeds, it is also present in other plant tissues and organs such as pollen, roots, tuber and turions (for review see [PMID 14568069]). The potential of phytate to form very stable complexes with mineral and proteins confers upon this molecule its notorious antinutritional properties. Humans and monogastric animals lack the hydrolytic phytases in their digestive tract. Therefore, the high concentrations of phytate in food grains and its ability to chelate mineral cations compromise mineral absorption. Undigested phytate in animal waste also contributes to eutrophication and environmental phosphorus pollution [PMID 11590064, 11906835]. Currently, little is known of the biosynthesis of phytate. There appears to be several routes of synthesis: a lipid-dependent route which uses Ins(1,4,5)P3 produced from phosphatidylinositol 4,5-biphosphate hydrolysis by phospholipase C (see phospholipases), and a lipid-independent route relying on the phosphorylation of myo-inositol or Ins(3)P. This Pathway in Plants: In this pathway, phytate is obtained from the successive phosphorylation of Ins(1,4,5)P3. This latter compound is released from PtdIns(4,5)P2 (phosphatidylinositol 4,5-biphosphate) by the action of a specific phospholipase C. The following phosphorylation steps are catalyzed by two enzymes: an Ins(1,4,5)P3 3-/5-/6-kinase, which in Arabidopsis thaliana is encoded by two genes, AtIPK2α andAtIPK2β; and an inositol polyphosphate 2-kinase, encoded by the Arabidopsis AtIPK1 gene. All of these proteins can catalyze the conversion of several inositol phosphates.
